Lipid metabolism > fatty acid biosynthesis > plastidial fatty acid synthase (ptFAS) system
Gossypium hirsutum, MapMan bin assignment (PLAZA 5.0)

Identifier: 5.1.4
Parent bin: Lipid metabolism > fatty acid biosynthesis
Child terms with annotated genes: Lipid metabolism > fatty acid biosynthesis > plastidial fatty acid synthase (ptFAS) system > acyl carrier protein (ptACP) (12); Lipid metabolism > fatty acid biosynthesis > plastidial fatty acid synthase (ptFAS) system > ketoacyl-ACP synthase (ptKAS) activities (17); Lipid metabolism > fatty acid biosynthesis > plastidial fatty acid synthase (ptFAS) system > hydroxyacyl-ACP dehydratase (ptHD) (4); Lipid metabolism > fatty acid biosynthesis > plastidial fatty acid synthase (ptFAS) system > ketoacyl-ACP reductase (KAR) (5); Lipid metabolism > fatty acid biosynthesis > plastidial fatty acid synthase (ptFAS) system > enoyl-ACP reductase (ER) (6); Lipid metabolism > fatty acid biosynthesis > plastidial fatty acid synthase (ptFAS) system > elongation of exogenous fatty acid chains (4); Lipid metabolism > fatty acid biosynthesis > plastidial fatty acid synthase (ptFAS) system > termination of fatty acid chains (14)

Lipid metabolism > fatty acid biosynthesis > plastidial fatty acid synthase (ptFAS) system > acyl carrier protein (ptACP) (12):
Gohir.D13G169100 Gohir.A13G166200 Gohir.D11G247900 Gohir.A06G081200 Gohir.A13G078866 Gohir.D13G104400 Gohir.A11G237500 Gohir.D09G234200 Gohir.A13G100800 Gohir.D07G018350 Gohir.A09G233100 Gohir.D06G080800

Lipid metabolism > fatty acid biosynthesis > plastidial fatty acid synthase (ptFAS) system > ketoacyl-ACP synthase (ptKAS) activities (17):
Gohir.A08G246500, Gohir.A05G149700, Gohir.A09G195600, Gohir.A06G079000, Gohir.D09G078200, Gohir.A09G078000, Gohir.D11G025800, Gohir.D13G196305, Gohir.A08G112000, Gohir.D06G142000, Gohir.D05G152300, Gohir.A06G136802, Gohir.A11G026500, Gohir.D08G267700, Gohir.D08G125000, Gohir.A13G189400, Gohir.D09G190200

Lipid metabolism > fatty acid biosynthesis > plastidial fatty acid synthase (ptFAS) system > hydroxyacyl-ACP dehydratase (ptHD) (4):
Gohir.A02G132000, Gohir.A10G085700, Gohir.D03G043300, Gohir.D10G102800

Lipid metabolism > fatty acid biosynthesis > plastidial fatty acid synthase (ptFAS) system > ketoacyl-ACP reductase (KAR) (5):
Gohir.D05G312200, Gohir.A03G128800, Gohir.D12G151800, Gohir.A05G311300, Gohir.D02G152600

Lipid metabolism > fatty acid biosynthesis > plastidial fatty acid synthase (ptFAS) system > enoyl-ACP reductase (ER) (6):
- Gohir.A04G058000
- Gohir.A08G012700
- Gohir.A13G214700
- Gohir.D04G083232
- Gohir.D08G023100
- Gohir.D13G218400

Lipid metabolism > fatty acid biosynthesis > plastidial fatty acid synthase (ptFAS) system > elongation of exogenous fatty acid chains (4):
Gohir.D05G325350, Gohir.D10G137300, Gohir.A10G128800, Gohir.A05G322700

Lipid metabolism > fatty acid biosynthesis > plastidial fatty acid synthase (ptFAS) system > termination of fatty acid chains (14):
- Gohir.A06G060100
- Gohir.A07G003000
- Gohir.A08G047400
- Gohir.A08G195350
- Gohir.A08G195400
- Gohir.A08G240550
- Gohir.A13G197000
- Gohir.D06G058300
- Gohir.D07G003300
- Gohir.D08G057800
- Gohir.D08G212684
- Gohir.D08G212700
- Gohir.D08G261200
- Gohir.D13G202300
